Organism: Venturia effusa. Proteins placed by automatic annotation (unreviewed entries).

Sub-pathway: L-glutamate from 2-oxoglutarate and L-glutamine (NAD(+) route)
Step 1 of 1: glutamate synthase (NADH) (EC 1.4.1.14). Genes: GLT1 (FKW77_000211, A0A517LM17)
  2 L-glutamate + NAD(+) = L-glutamine + 2-oxoglutarate + NADH + H(+) [RHEA:13753]

Pathway: L-glutamate biosynthesis via GLT pathway (amino-acid biosynthesis) in Venturia effusa.
